A KEGG organism pathway
Organism: Xanthomonas vasicola pv. vasculorum (Prokaryotes > Bacteria > other Gammaproteobacteria > Xanthomonas)
Projected from a reference pathway through KEGG orthologs, so not all of it need apply to this organism.

Reaction sequence 1:
1) alpha-D-Glucose => alpha-D-Glucose 6-phosphate. ATP + alpha-D-Glucose <=> ADP + alpha-D-Glucose 6-phosphate (R01786, EC 2.7.1.2). Catalysed by glucokinase: C7V42_11155, C7V42_15645, C7V42_15965.
2) alpha-D-Glucose 6-phosphate <=> D-Fructose 6-phosphate (R13199, EC 5.3.1.9). Catalysed by glucose-6-phosphate isomerase: C7V42_13015.
3) D-Fructose 6-phosphate => D-Fructose 1,6-bisphosphate. ATP + D-Fructose 6-phosphate <=> ADP + D-Fructose 1,6-bisphosphate (R00756, EC 2.7.1.11). Catalysed by ATP-dependent phosphofructokinase / diphosphate-dependent phosphofructokinase: C7V42_17715.
4) D-Fructose 1,6-bisphosphate <=> Glycerone phosphate + D-Glyceraldehyde 3-phosphate (R01068, EC 4.1.2.13). Catalysed by fructose-bisphosphate aldolase, class I: C7V42_17220.
5) Glycerone phosphate <=> D-Glyceraldehyde 3-phosphate. D-Glyceraldehyde 3-phosphate <=> Glycerone phosphate (R01015, EC 5.3.1.1). Catalysed by triosephosphate isomerase (TIM): C7V42_13765.
6) D-Glyceraldehyde 3-phosphate <=> 3-Phospho-D-glyceroyl phosphate. D-Glyceraldehyde 3-phosphate + Orthophosphate + NAD+ <=> 3-Phospho-D-glyceroyl phosphate + NADH + H+ (R01061, EC 1.2.1.12). Catalysed by glyceraldehyde 3-phosphate dehydrogenase (phosphorylating): gap (C7V42_17265).
7) 3-Phospho-D-glyceroyl phosphate <=> 3-Phospho-D-glycerate. ATP + 3-Phospho-D-glycerate <=> ADP + 3-Phospho-D-glyceroyl phosphate (R01512, EC 2.7.2.3). Catalysed by phosphoglycerate kinase: pgk (C7V42_17240).
8) 3-Phospho-D-glycerate <=> 2-Phospho-D-glycerate. 2-Phospho-D-glycerate <=> 3-Phospho-D-glycerate (R01518, EC 5.4.2.11). Catalysed by 2,3-bisphosphoglycerate-dependent phosphoglycerate mutase: C7V42_14725.
9) 2-Phospho-D-glycerate <=> Phosphoenolpyruvate. 2-Phospho-D-glycerate <=> Phosphoenolpyruvate + H2O (R00658, EC 4.2.1.11). Catalysed by enolase 1/2/3: C7V42_13390.
10) Phosphoenolpyruvate => Pyruvate. ATP + Pyruvate <=> ADP + Phosphoenolpyruvate (R00200, EC 2.7.1.40). Catalysed by pyruvate kinase: pyk (C7V42_17230).

Reaction sequence 2:
1) Pyruvate + Thiamin diphosphate => 2-(alpha-Hydroxyethyl)thiamine diphosphate. Pyruvate + Thiamin diphosphate <=> 2-(alpha-Hydroxyethyl)thiamine diphosphate + CO2 (R00014, EC 1.2.4.1). Catalysed by pyruvate dehydrogenase E1 component: aceE (C7V42_03015).
2) 2-(alpha-Hydroxyethyl)thiamine diphosphate + Enzyme N6-(lipoyl)lysine <=> [Dihydrolipoyllysine-residue acetyltransferase] S-acetyldihydrolipoyllysine + Thiamin diphosphate (R03270, EC 1.2.4.1). Catalysed by pyruvate dehydrogenase E1 component: aceE.
3) [Dihydrolipoyllysine-residue acetyltransferase] S-acetyldihydrolipoyllysine <=> Acetyl-CoA + Enzyme N6-(dihydrolipoyl)lysine. Acetyl-CoA + Enzyme N6-(dihydrolipoyl)lysine <=> CoA + [Dihydrolipoyllysine-residue acetyltransferase] S-acetyldihydrolipoyllysine (R02569, EC 2.3.1.12). Catalysed by pyruvate dehydrogenase E2 component (dihydrolipoyllysine-residue acetyltransferase): C7V42_18760.
- Alternative to steps 1-3: Pyruvate => Acetyl-CoA. Pyruvate + CoA + NAD+ <=> Acetyl-CoA + CO2 + NADH + H+ (R00209, EC 1.2.1.104). Catalysed by pyruvate dehydrogenase E1 component: aceE; dihydrolipoyl dehydrogenase: lpdA (C7V42_08295), lpdA (C7V42_18750); pyruvate dehydrogenase E2 component (dihydrolipoyllysine-residue acetyltransferase): C7V42_18760.
4) Enzyme N6-(dihydrolipoyl)lysine <=> Enzyme N6-(lipoyl)lysine. Enzyme N6-(dihydrolipoyl)lysine + NAD+ <=> Enzyme N6-(lipoyl)lysine + NADH + H+ (R07618, EC 1.8.1.4). Catalysed by dihydrolipoyl dehydrogenase: lpdA.

Further reactions:
- D-Fructose 1,6-bisphosphate => D-Fructose 6-phosphate. D-Fructose 1,6-bisphosphate + H2O <=> D-Fructose 6-phosphate + Orthophosphate (R00762, EC 3.1.3.11). Catalysed by fructose-1,6-bisphosphatase I: C7V42_00370.
- alpha-D-Glucose <=> beta-D-Glucose (R01602, EC 5.1.3.3). Catalysed by aldose 1-epimerase: C7V42_06960.
- beta-D-Glucose => beta-D-Glucose 6-phosphate. ATP + beta-D-Glucose <=> ADP + beta-D-Glucose 6-phosphate (R01600, EC 2.7.1.2). Catalysed by glucokinase: C7V42_11155, C7V42_15645, C7V42_15965.
- alpha-D-Glucose 6-phosphate <=> beta-D-Glucose 6-phosphate (R02739, EC 5.1.3.15, 5.3.1.9). Catalysed by glucose-6-phosphate 1-epimerase: C7V42_21905; glucose-6-phosphate isomerase: C7V42_13015.
- alpha-D-Glucose 6-phosphate <=> beta-D-Fructose 6-phosphate (R02740, EC 5.3.1.9). Catalysed by glucose-6-phosphate isomerase: C7V42_13015.
- D-Fructose 6-phosphate <=> D-Fructose 1,6-bisphosphate. Diphosphate + D-Fructose 6-phosphate <=> Orthophosphate + D-Fructose 1,6-bisphosphate (R00764, EC 2.7.1.90). Catalysed by ATP-dependent phosphofructokinase / diphosphate-dependent phosphofructokinase: C7V42_17715.
- Pyruvate <=> Phosphoenolpyruvate. ATP + Pyruvate + H2O <=> AMP + Phosphoenolpyruvate + Orthophosphate (R00199, EC 2.7.9.2). Catalysed by pyruvate, water dikinase: C7V42_11000.
- Acetate => Acetyl-CoA. ATP + Acetate + CoA <=> AMP + Diphosphate + Acetyl-CoA (R00235, EC 6.2.1.1). Catalysed by acetyl-CoA synthetase: acs (C7V42_21310).
- Ethanol <=> Acetaldehyde. Ethanol + NADP+ <=> Acetaldehyde + NADPH + H+ (R00746, EC 1.1.1.2). Catalysed by alcohol dehydrogenase (NADP+): C7V42_00155.
- Ethanol <=> Acetaldehyde. Ethanol + NAD+ <=> Acetaldehyde + NADH + H+ (R00754, EC 1.1.1.1). Catalysed by S-(hydroxymethyl)glutathione dehydrogenase / alcohol dehydrogenase: C7V42_18180; alcohol dehydrogenase, propanol-preferring: C7V42_14455.
- D-Glucose 1-phosphate => alpha-D-Glucose. D-Glucose 1-phosphate + H2O <=> alpha-D-Glucose + Orthophosphate (R00947, EC 3.1.3.10). Catalysed by glucose-1-phosphatase: C7V42_17660.
- D-Glucose 1-phosphate <=> alpha-D-Glucose 6-phosphate (R00959, EC 5.4.2.2). Catalysed by phosphomannomutase / phosphoglucomutase: C7V42_18355, C7V42_20120.

Name of this pathway: Glycolysis / Gluconeogenesis - Xanthomonas vasicola pv. vasculorum
KEGG pathway xva00010
Class: Metabolism > Carbohydrate metabolism

Glycolysis is the process of converting glucose into pyruvate and generating small amounts of ATP (energy) and NADH (reducing power). It is a central pathway that produces important precursor metabolites: six-carbon compounds of glucose-6P and fructose-6P and three-carbon compounds of glycerone-P, glyceraldehyde-3P, glycerate-3P, phosphoenolpyruvate, and pyruvate. Acetyl-CoA, another important precursor metabolite, is produced by oxidative decarboxylation of pyruvate. When the enzyme genes of this pathway are examined in completely sequenced genomes, the reaction steps of three-carbon compounds from glycerone-P to pyruvate form a conserved core module, which is found in almost all organisms and which sometimes contains operon structures in bacterial genomes. Gluconeogenesis is a synthesis pathway of glucose from noncarbohydrate precursors. It is essentially a reversal of glycolysis with minor variations of alternative paths.

Modules complete in this genome:
- Glycolysis, core module involving three-carbon compounds (M00002)
- Glycolysis (Embden-Meyerhof pathway), glucose => pyruvate (M00001)
- Pyruvate oxidation, pyruvate => acetyl-CoA (M00307)
